Pyruvate metabolism - Marinomonas mediterranea
KEGG pathway mme00620
Organism: Marinomonas mediterranea (Prokaryotes > Bacteria > other Gammaproteobacteria > Marinomonas)
Projected from a reference pathway through KEGG orthologs, so not all of it need apply to this organism.
Only part of this genome's gene assignments is listed here.
Class: Metabolism > Carbohydrate metabolism

[Pyruvate oxidation, pyruvate => acetyl-CoA (module M00307, complete in this genome)]
(1) Pyruvate + Thiamin diphosphate => 2-(alpha-Hydroxyethyl)thiamine diphosphate. Pyruvate + Thiamin diphosphate <=> 2-(alpha-Hydroxyethyl)thiamine diphosphate + CO2 (R00014, EC 1.2.4.1). Catalysed by pyruvate dehydrogenase E1 component: Marme_2041.
(2) 2-(alpha-Hydroxyethyl)thiamine diphosphate + Enzyme N6-(lipoyl)lysine <=> [Dihydrolipoyllysine-residue acetyltransferase] S-acetyldihydrolipoyllysine + Thiamin diphosphate (R03270, EC 1.2.4.1). Catalysed by pyruvate dehydrogenase E1 component: Marme_2041.
(3) [Dihydrolipoyllysine-residue acetyltransferase] S-acetyldihydrolipoyllysine <=> Acetyl-CoA + Enzyme N6-(dihydrolipoyl)lysine. Acetyl-CoA + Enzyme N6-(dihydrolipoyl)lysine <=> CoA + [Dihydrolipoyllysine-residue acetyltransferase] S-acetyldihydrolipoyllysine (R02569, EC 2.3.1.12). Catalysed by pyruvate dehydrogenase E2 component (dihydrolipoyllysine-residue acetyltransferase): Marme_2042.
* Alternative to steps 1-3: Pyruvate => Acetyl-CoA. Pyruvate + CoA + NAD+ <=> Acetyl-CoA + CO2 + NADH + H+ (R00209, EC 1.2.1.104). Catalysed by pyruvate dehydrogenase E1 component: Marme_2041; dihydrolipoyl dehydrogenase: Marme_0067, Marme_1515; pyruvate dehydrogenase E2 component (dihydrolipoyllysine-residue acetyltransferase): Marme_2042.
(4) Enzyme N6-(dihydrolipoyl)lysine <=> Enzyme N6-(lipoyl)lysine. Enzyme N6-(dihydrolipoyl)lysine + NAD+ <=> Enzyme N6-(lipoyl)lysine + NADH + H+ (R07618, EC 1.8.1.4). Catalysed by dihydrolipoyl dehydrogenase: Marme_0067, Marme_1515.

[Phosphate acetyltransferase-acetate kinase pathway, acetyl-CoA => acetate (module M00579, complete in this genome)]
(1) Acetyl-CoA <=> Acetyl phosphate. Acetyl-CoA + Orthophosphate <=> CoA + Acetyl phosphate (R00230, EC 2.3.1.8). Catalysed by phosphate acetyltransferase: Marme_2037.
(2) Acetyl phosphate <=> Acetate. ATP + Acetate <=> ADP + Acetyl phosphate (R00315, EC 2.7.2.1). Catalysed by acetate kinase: Marme_2038.

[Further reactions]
* Phosphoenolpyruvate => Oxaloacetate. Orthophosphate + Oxaloacetate <=> H2O + Phosphoenolpyruvate + CO2 (R00345, EC 4.1.1.31). Catalysed by phosphoenolpyruvate carboxylase: Marme_1124.
* Pyruvate <=> Phosphoenolpyruvate. ATP + Pyruvate + H2O <=> AMP + Phosphoenolpyruvate + Orthophosphate (R00199, EC 2.7.9.2). Catalysed by pyruvate, water dikinase: Marme_3167.
* Phosphoenolpyruvate => Pyruvate. ATP + Pyruvate <=> ADP + Phosphoenolpyruvate (R00200, EC 2.7.1.40). Catalysed by pyruvate kinase: Marme_3418.
* Acetate <=> Acetyl adenylate. ATP + Acetate <=> Diphosphate + Acetyl adenylate (R00316, EC 6.2.1.1). Catalysed by acetyl-CoA synthetase: Marme_3118.
* Acetyl adenylate <=> Acetyl-CoA. Acetyl adenylate + CoA <=> AMP + Acetyl-CoA (R00236, EC 6.2.1.1). Catalysed by acetyl-CoA synthetase: Marme_3118.
* Acetyl-CoA => Acetoacetyl-CoA. 2 Acetyl-CoA <=> CoA + Acetoacetyl-CoA (R00238, EC 2.3.1.9). Catalysed by acetyl-CoA C-acetyltransferase: Marme_0433, Marme_2604.
* Acetyl-CoA => (S)-Malate. (S)-Malate + CoA <=> Acetyl-CoA + H2O + Glyoxylate (R00472, EC 2.3.3.9). Catalysed by malate synthase: Marme_1269.
* Oxaloacetate => Pyruvate. Oxaloacetate <=> Pyruvate + CO2 (R00217, EC 4.1.1.112). Catalysed by oxaloacetate decarboxylase: Marme_2883.
* Acetyl-CoA => Malonyl-CoA. ATP + Acetyl-CoA + HCO3- <=> ADP + Orthophosphate + Malonyl-CoA (R00742, EC 6.4.1.2). Catalysed by acetyl-CoA carboxylase carboxyl transferase subunit beta: Marme_2075; acetyl-CoA carboxylase biotin carboxyl carrier protein: Marme_3087.
* Acetyl-CoA <=> Acetate. Acetyl-CoA + Propanoate <=> Acetate + Propanoyl-CoA (R00928, EC 2.8.3.1). Catalysed by propionate CoA-transferase: Marme_2605.
* Acetyl-CoA => alpha-Isopropylmalate. alpha-Isopropylmalate + CoA <=> Acetyl-CoA + 3-Methyl-2-oxobutanoic acid + H2O (R01213, EC 2.3.3.13). Catalysed by 2-isopropylmalate synthase: Marme_0270.
* Oxaloacetate <=> Phosphoenolpyruvate. ATP + Oxaloacetate <=> ADP + Phosphoenolpyruvate + CO2 (R00341, EC 4.1.1.49). Catalysed by phosphoenolpyruvate carboxykinase (ATP): Marme_3304.
* Phosphoenolpyruvate => Pyruvate. Nucleoside triphosphate + Pyruvate <=> NDP + Phosphoenolpyruvate (R02320, EC 2.7.1.40). Catalysed by pyruvate kinase: Marme_3418.
* Oxaloacetate => Pyruvate. Oxaloacetate + 2 Sodium cation <=> Pyruvate + CO2 + 2 Sodium cation (R12212, EC 7.2.4.2). Catalysed by oxaloacetate decarboxylase (Na+ extruding) subunit gamma: Marme_0754.
* (S)-Malate <=> Fumarate. (S)-Malate <=> Fumarate + H2O (R01082, EC 4.2.1.2). Catalysed by fumarate hydratase, class II: Marme_3401.
* Acetaldehyde <=> Acetate. Acetaldehyde + NAD+ + H2O <=> Acetate + NADH + H+ (R00710, EC 1.2.1.3). Catalysed by aldehyde dehydrogenase (NAD+): Marme_0939, Marme_2465.
* Acetaldehyde <=> Acetate. Acetaldehyde + NADP+ + H2O <=> Acetate + NADPH + H+ (R00711, EC 1.2.1.-). Catalysed by aldehyde dehydrogenase: Marme_1320.
* Ethanol <=> Acetaldehyde. Ethanol + NAD+ <=> Acetaldehyde + NADH + H+ (R00754, EC 1.1.1.1). Catalysed by alcohol dehydrogenase: Marme_3462; S-(hydroxymethyl)glutathione dehydrogenase / alcohol dehydrogenase: Marme_3396; alcohol dehydrogenase, propanol-preferring: Marme_1200.
* (R)-Lactaldehyde <=> Methylglyoxal. (R)-Lactaldehyde + NAD+ <=> Methylglyoxal + NADH + H+ (R02527, EC 1.1.1.79). Catalysed by glyoxylate/hydroxypyruvate reductase: Marme_1307, Marme_2690.

[Modules complete in this genome]
* Phosphate acetyltransferase-acetate kinase pathway, acetyl-CoA => acetate (M00579)
* Pyruvate oxidation, pyruvate => acetyl-CoA (M00307)
